# Quorum sensing - Spiribacter curvatus
KEGG pathway spiu02024
Organism: Spiribacter curvatus (Prokaryotes > Bacteria > other Gammaproteobacteria > Spiribacter)
Derived from the reference map by orthology, which does not show that the pathway is active here.
Class: Cellular Processes > Cellular community - prokaryotes

Quorum sensing (QS) is a regulatory system that allows bacteria to share information about cell density and adjust gene expression accordingly. All QS bacteria produce and release chemical signal molecules called autoinducers (AIs) that increase in concentration as a function of cell density. The most commonly studied AIs belong to one of the following three categories: acylated homoserine lactones, also referred to as AI-1, used by Gram-negative bacteria; peptide signals, used by Gram-positive bacteria; and AI-2, used by both Gram-negative and Gram-positive bacteria. QS can be divided into at least 4 steps: production of AIs by the bacterial cell; release of AIs, either actively or passively, into the surrounding environment; recognition of AIs by specific receptors; and leading to changes in gene regulation once they exceed a threshold concentration. The processes controlled by QS include virulence, competence, conjugation, antibiotic production, motility, sporulation, and biofilm formation.

## Interactions and regulation (reference wiring, genes placed by orthology)
- SPICUR_01860 [crp] induces expression of SPICUR_06895 [zur].

## Genes
- SPICUR_02790: hypothetical protein [K03666]
- SPICUR_01840: hypothetical protein [K01657; EC 4.1.3.27]
- SPICUR_01845: anthranilate synthase subunit II [K01658; EC 4.1.3.27]
- SPICUR_07900: hypothetical protein [K01626; EC 2.5.1.54]
- SPICUR_01020: hypothetical protein [K01999]
- SPICUR_02320: hypothetical protein [K01999]
- SPICUR_01025: hypothetical protein [K01997]
- SPICUR_02330: hypothetical protein [K01997]
- SPICUR_01030: hypothetical protein [K01998]
- SPICUR_02325: hypothetical protein [K01998]
- SPICUR_01035: hypothetical protein [K01995]
- SPICUR_02340: hypothetical protein [K01995]
- SPICUR_01040: hypothetical protein [K01996]
- SPICUR_02335: branched-chain amino acid ABC transporter ATP-binding protein [K01996]
- SPICUR_08130: hypothetical protein [K01897; EC 6.2.1.3]
- SPICUR_01860: hypothetical protein [K10914]
- SPICUR_06895: hypothetical protein [K09823]
- SPICUR_06810: hypothetical protein [K01497; EC 3.5.4.25]
- SPICUR_08965: hypothetical protein [K01497; EC 3.5.4.25]
- SPICUR_02435: hypothetical protein [K11752; EC 3.5.4.26, 1.1.1.193]
- SPICUR_06805: hypothetical protein [K11752; EC 3.5.4.26, 1.1.1.193]
- SPICUR_04285: hypothetical protein [K02035]
- SPICUR_04290: hypothetical protein [K02033]
- SPICUR_04295: hypothetical protein [K02034]
- SPICUR_04300: hypothetical protein [K02031, K02032]
- SPICUR_09555: hypothetical protein [K03217]
- SPICUR_03205: hypothetical protein [K03075]
- secY (SPICUR_08185): preprotein translocase subunit SecY [K03076]
- SPICUR_03035: hypothetical protein [K03210]
- SPICUR_07590: hypothetical protein [K03070; EC 7.4.2.8]
- SPICUR_01195: hypothetical protein [K03110]
- SPICUR_00070: hypothetical protein [K03071]
- SPICUR_07135: hypothetical protein [K03106; EC 3.6.5.4]

## Compounds on the reference map, across all species
Oxygen; Orthophosphate; Sulfate; Succinate semialdehyde; 4-Aminobutanoate; L-Noradrenaline; L-Adrenaline; L-Fucose; N-Butyryl-L-homoserine lactone; N-(3-Oxooctanoyl)homoserine lactone; N-Heptanoylhomoserine lactone; N-(3-Hydroxy-7-cis-tetradecenoyl)homoserine lactone; 2-Heptyl-3-hydroxy-quinolone; AI-2; 3',5'-Cyclic diGMP; CAI-1; N-Acyl-L-homoserine lactone; cis-11-Methyl-2-dodecenoic acid; 2-Heptyl-4(1H)-quinolone; N-(4-Coumaroyl)-L-homoserine lactone; (4S)-4-Hydroxy-5-phosphooxypentane-2,3-dione; N-(3-Hydroxybutanoyl)-L-homoserine lactone; N-Hexanoyl-L-homoserine lactone; N-(3-Oxohexanoyl)-L-homoserine lactone; N-Octanoyl-L-homoserine lactone; N-3-Hydroxyoctanoyl-L-homoserine lactone; N-3-Oxo-dodecanoyl-L-homoserine lactone; cis-2-Dodecenoic acid; AIP-1; CSP; CSP; Blp; SHP2; SHP3; cCF10; iCF10; cAD1; iAD1; ComX pheromone; PhrA pentapeptide; PhrC pentapeptide; PhrE pentapeptide; PhrF pentapeptide; PhrG pentapeptide; PhrH pentapeptide; PhrK pentapeptide; NprX peptide; PapR peptide; AIP-2; AIP-3; AIP-4; AgrD peptide; AgrD1 peptide; GBAP; R-THMF

## Related pathways
- Flagellar assembly
